Organism: Populus trichocarpa
Source: MapMan bin assignment (PLAZA 5.0)

Genes assigned to this bin (8):
- LOC7455625 (serine/threonine-protein phosphatase PP2A catalytic subunit)
- LOC7461371 (serine/threonine-protein phosphatase PP2A-2 catalytic subunit)
- LOC7462531 (serine/threonine-protein phosphatase PP2A catalytic subunit)
- LOC7469909 (serine/threonine-protein phosphatase PP2A-4 catalytic subunit)
- LOC7473234 (serine/threonine-protein phosphatase PP2A catalytic subunit)
- LOC7483257 (serine/threonine-protein phosphatase PP2A-3 catalytic subunit)
- LOC7483459 (serine/threonine-protein phosphatase PP2A catalytic subunit)
- LOC7492408 (serine/threonine-protein phosphatase PP2A catalytic subunit)

MapMan bin: Protein modification > phosphorylation > protein serine/threonine phosphatase superfamily > PPP Fe-Zn-dependent phosphatase families > PP2A-class  phosphatase complexes > catalytic component C
Identifier: 18.4.25.1.2.5
Parent bin: Protein modification > phosphorylation > protein serine/threonine phosphatase superfamily > PPP Fe-Zn-dependent phosphatase families > PP2A-class  phosphatase complexes
